Pinene, camphor and geraniol degradation - Paracoccus suum
KEGG pathway pars00907
Organism: Paracoccus suum (Prokaryotes > Bacteria > Alphaproteobacteria > Paracoccus)
The steps and any description are KEGG's general ones. This genome's genes are matched to them by orthology.
Only part of this genome's gene assignments is listed here.
Class: Metabolism > Metabolism of terpenoids and polyketides

## Reactions
3-Hydroxy-3-(4-methylpent-3-en-1-yl)glutaryl-CoA => 7-Methyl-3-oxo-6-octenoyl-CoA. 3-Hydroxy-3-(4-methylpent-3-en-1-yl)glutaryl-CoA <=> 7-Methyl-3-oxo-6-octenoyl-CoA + Acetate (R08090, EC 4.1.3.4). Catalysed by hydroxymethylglutaryl-CoA lyase: DRW48_13080.
(2E)-5-Methylhexa-2,4-dienoyl-CoA => 3-Hydroxy-5-methylhex-4-enoyl-CoA. (2E)-5-Methylhexa-2,4-dienoyl-CoA + H2O <=> 3-Hydroxy-5-methylhex-4-enoyl-CoA (R08093, EC 4.2.1.17). Catalysed by 3-hydroxyacyl-CoA dehydrogenase / enoyl-CoA hydratase / 3-hydroxybutyryl-CoA epimerase: DRW48_04910.
3-Hydroxy-5-methylhex-4-enoyl-CoA => 5-Methyl-3-oxo-4-hexenoyl-CoA. 3-Hydroxy-5-methylhex-4-enoyl-CoA + NAD+ <=> 5-Methyl-3-oxo-4-hexenoyl-CoA + NADH + H+ (R08094, EC 1.1.1.35). Catalysed by 3-hydroxyacyl-CoA dehydrogenase / enoyl-CoA hydratase / 3-hydroxybutyryl-CoA epimerase: DRW48_04910.
cis-2-Methyl-5-isopropylhexa-2,5-dienoyl-CoA => 3-Hydroxy-2,6-dimethyl-5-methylene-heptanoyl-CoA. cis-2-Methyl-5-isopropylhexa-2,5-dienoyl-CoA + H2O <=> 3-Hydroxy-2,6-dimethyl-5-methylene-heptanoyl-CoA (R06411, EC 4.2.1.17). Catalysed by 3-hydroxyacyl-CoA dehydrogenase / enoyl-CoA hydratase / 3-hydroxybutyryl-CoA epimerase: DRW48_04910.
trans-2-Methyl-5-isopropylhexa-2,5-dienoyl-CoA => 3-Hydroxy-2,6-dimethyl-5-methylene-heptanoyl-CoA. trans-2-Methyl-5-isopropylhexa-2,5-dienoyl-CoA + H2O <=> 3-Hydroxy-2,6-dimethyl-5-methylene-heptanoyl-CoA (R06412, EC 4.2.1.17). Catalysed by 3-hydroxyacyl-CoA dehydrogenase / enoyl-CoA hydratase / 3-hydroxybutyryl-CoA epimerase: DRW48_04910.
